Organism: Ruminococcus gnavus ATCC 29149, genome GCF_009831375.1 (Clostridia); 3 of 7 orthologous groups of one pathway present.

- NrdD, Anaerobic ribonucleoside-triphosphate reductase (COG1328; EC 1.1.98.6): RGna_RS01255 (WP_004840833.1, 706 aa), RGna_RS02690 (WP_004839993.1, 719 aa), RGna_RS12570 (WP_004843716.1, 792 aa)
  a ribonucleoside 5'-triphosphate + formate + H(+) = a 2'-deoxyribonucleoside 5'-triphosphate + CO2 + H2O
- Dut, dUTP pyrophosphatase (dUTPase) (COG0756; EC 3.6.1.23): RGna_RS01265 (WP_004840830.1, 170 aa), RGna_RS02715 (WP_004839988.1, 172 aa)
  dUTP + H2O = dUMP + diphosphate + H(+)
- ThyA, Thymidylate synthase (COG0207; EC 2.1.1.45): RGna_RS05840 (WP_022037689.1, 282 aa)
  dUMP + (6R)-5,10-methylene-5,6,7,8-tetrahydrofolate = 7,8-dihydrofolate + dTMP
Not found in this genome: Dcd (COG0717), Dut2 (COG4508), ThyX (COG1351), Tmk (COG0125)

Pathway or system: Thymidylate biosynthesis.
